Organism: Arabidopsis thaliana
Source: MapMan bin assignment (PLAZA 5.0)

Genes assigned to this bin (1):
- AT3G52250 (Duplicated homeodomain-like superfamily protein)

MapMan bin: Chromatin organisation > post-translational histone modification > histone deacetylation > HD1 histone deacetylase family > class-I histone deacetylase activities > HDA9-PWR deacetylation complex > component PWR
Identifier: 12.3.2.1.1.1.2
Parent bin: Chromatin organisation > post-translational histone modification > histone deacetylation > HD1 histone deacetylase family > class-I histone deacetylase activities > HDA9-PWR deacetylation complex
